Protein glycosylation in Bradyrhizobium betae

Class: Protein modification. Proteins placed by automatic annotation (unreviewed entries).

Other members. Genes: B5V03_30375 (A0A4Q1USV4)
